GMP biosynthesis in Gossypium gossypioides

Class: Purine metabolism. Proteins placed by automatic annotation (unreviewed entries).

Other members. Genes: Gogos_019645 (A0A7J9BI35), Gogos_010732 (A0A7J9BM51)
